Pathway: Methane metabolism - Roseicyclus elongatus
KEGG pathway red00680
Organism: Roseicyclus elongatus (Prokaryotes > Bacteria > Alphaproteobacteria > Roseicyclus)
The steps and any description are KEGG's general ones. This genome's genes are matched to them by orthology.
Class: Metabolism > Energy metabolism

[Serine biosynthesis, glycerate-3P => serine (module M00020, complete in this genome)]
1) 3-Phospho-D-glycerate => 3-Phosphonooxypyruvate. 3-Phospho-D-glycerate + NAD+ <=> 3-Phosphonooxypyruvate + NADH + H+ (R01513, EC 1.1.1.95). Catalysed by D-3-phosphoglycerate dehydrogenase / 2-oxoglutarate reductase: roselon_00996.
2) 3-Phosphonooxypyruvate => O-Phospho-L-serine. O-Phospho-L-serine + 2-Oxoglutarate <=> 3-Phosphonooxypyruvate + L-Glutamate (R04173, EC 2.6.1.52). Catalysed by phosphoserine aminotransferase: roselon_00997.
3) O-Phospho-L-serine => L-Serine. O-Phospho-L-serine + H2O <=> L-Serine + Orthophosphate (R00582, EC 3.1.3.3). Catalysed by phosphoserine phosphatase: roselon_01016.

[Formaldehyde assimilation, serine pathway (module M00346, partly present)]
1) Glycine => L-Serine. 5,10-Methylenetetrahydrofolate + Glycine + H2O <=> Tetrahydrofolate + L-Serine (R00945, EC 2.1.2.1). Catalysed by glycine hydroxymethyltransferase: roselon_03645, roselon_02778.
2) L-Serine => Hydroxypyruvate. L-Serine + Glyoxylate <=> Hydroxypyruvate + Glycine (R00588, EC 2.6.1.45). Catalysed by alanine-glyoxylate transaminase / serine-glyoxylate transaminase / serine-pyruvate transaminase: roselon_00135, roselon_01765, roselon_02259.
3) Hydroxypyruvate => D-Glycerate. Reaction R01388. No gene is listed for this step.
4) D-Glycerate => 2-Phospho-D-glycerate. D-Glycerate + ATP <=> 2-Phospho-D-glycerate + ADP (R08572, EC 2.7.1.165). Catalysed by glycerate 2-kinase: roselon_00713.
5) 2-Phospho-D-glycerate <=> Phosphoenolpyruvate. 2-Phospho-D-glycerate <=> Phosphoenolpyruvate + H2O (R00658, EC 4.2.1.11). Catalysed by enolase 1/2/3: roselon_02566.
6) Phosphoenolpyruvate => Oxaloacetate. Orthophosphate + Oxaloacetate <=> H2O + Phosphoenolpyruvate + CO2 (R00345, EC 4.1.1.31). Catalysed by phosphoenolpyruvate carboxylase: roselon_03164.
7) Oxaloacetate => (S)-Malate. (S)-Malate + NAD+ <=> Oxaloacetate + NADH + H+ (R00342, EC 1.1.1.37). Catalysed by malate dehydrogenase: roselon_01728.
8) (S)-Malate => L-Malyl-CoA. ATP + (S)-Malate + CoA <=> ADP + Orthophosphate + L-Malyl-CoA (R01256, EC 6.2.1.9). Catalysed by malate-CoA ligase subunit alpha: roselon_02262; malate-CoA ligase subunit beta: roselon_02261.
9) L-Malyl-CoA => Glyoxylate. L-Malyl-CoA <=> Acetyl-CoA + Glyoxylate (R00473, EC 4.1.3.24). Catalysed by malyl-CoA/(S)-citramalyl-CoA lyase: roselon_02260, roselon_01454.
10) Glyoxylate => Glycine. Reaction R00588 (roselon_00135, roselon_01765, roselon_02259), as in step 2 of module M00346.

[Further reactions]
Acetate <=> Acetyl phosphate. ATP + Acetate <=> ADP + Acetyl phosphate (R00315, EC 2.7.2.1). Catalysed by acetate kinase: roselon_03215.
Acetate <=> Acetyl-CoA. ATP + Acetate + CoA <=> AMP + Diphosphate + Acetyl-CoA (R00235, EC 6.2.1.1). Catalysed by acetyl-CoA synthetase: roselon_03380, roselon_00576, roselon_02198, roselon_02034.
(2R)-3-Sulfolactate => 3-Sulfopyruvate. (2R)-3-Sulfolactate + NAD+ <=> 3-Sulfopyruvate + NADH + H+ (R07136, EC 1.1.1.37). Catalysed by malate dehydrogenase: roselon_01728.
Trimethylamine => 2-(Methylthio)ethanesulfonate. Trimethylamine + Coenzyme M <=> 2-(Methylthio)ethanesulfonate + Dimethylamine (R09124, EC 2.1.1.250). Catalysed by trimethylamine---corrinoid protein Co-methyltransferase: roselon_00032, roselon_02875.
Glycerone phosphate <=> D-Fructose 1,6-bisphosphate. D-Fructose 1,6-bisphosphate <=> Glycerone phosphate + D-Glyceraldehyde 3-phosphate (R01068, EC 4.1.2.13). Catalysed by fructose-bisphosphate aldolase, class I: roselon_02477.
D-Fructose 1,6-bisphosphate => D-Fructose 6-phosphate. D-Fructose 1,6-bisphosphate + H2O <=> D-Fructose 6-phosphate + Orthophosphate (R00762, EC 3.1.3.11). Catalysed by fructose-1,6-bisphosphatase II / sedoheptulose-1,7-bisphosphatase: roselon_03652.
D-Fructose 6-phosphate => D-Fructose 1,6-bisphosphate. ATP + D-Fructose 6-phosphate <=> ADP + D-Fructose 1,6-bisphosphate (R00756, EC 2.7.1.11). Catalysed by 6-phosphofructokinase 2: roselon_03007.
L-Serine => 5,10-Methylenetetrahydromethanopterin. L-Serine + 5,6,7,8-Tetrahydromethanopterin <=> 5,10-Methylenetetrahydromethanopterin + Glycine + H2O (R09099, EC 2.1.2.1). Catalysed by glycine hydroxymethyltransferase: roselon_03645, roselon_02778.
2-Phospho-D-glycerate <=> 3-Phospho-D-glycerate (R01518, EC 5.4.2.12). Catalysed by 2,3-bisphosphoglycerate-independent phosphoglycerate mutase: roselon_00954.
Formate => CO2. Formate + NAD+ <=> H+ + CO2 + NADH (R00519, EC 1.17.1.9). Catalysed by formate dehydrogenase major subunit: roselon_03227; formate dehydrogenase iron-sulfur subunit: roselon_03228; formate dehydrogenase subunit delta: roselon_03225; formate dehydrogenase subunit gamma: roselon_03229.
S-(Hydroxymethyl)glutathione => S-Formylglutathione. S-(Hydroxymethyl)glutathione + NAD+ <=> S-Formylglutathione + NADH + H+ (R06983, EC 1.1.1.284). Catalysed by S-(hydroxymethyl)glutathione dehydrogenase / alcohol dehydrogenase: roselon_01125.
S-Formylglutathione => Formate. S-Formylglutathione + H2O <=> Formate + Glutathione (R00527, EC 3.1.2.12). Catalysed by S-formylglutathione hydrolase: roselon_01134.
Methylamine => N-Methyl-L-glutamate. Methylamine + L-Glutamate <=> Ammonia + N-Methyl-L-glutamate (R01586, EC 2.1.1.21). Catalysed by methylamine---glutamate N-methyltransferase subunit A: roselon_03570; methylamine---glutamate N-methyltransferase subunit B: roselon_03569; methylamine---glutamate N-methyltransferase subunit C: roselon_03568.
N-Methyl-L-glutamate => Formaldehyde. N-Methyl-L-glutamate + Acceptor + H2O <=> L-Glutamate + Formaldehyde + Reduced acceptor (R00609, EC 1.5.99.5). Catalysed by methylglutamate dehydrogenase subunit A: roselon_03565, roselon_01795; methylglutamate dehydrogenase subunit B: roselon_03564, roselon_01794; methylglutamate dehydrogenase subunit C: roselon_01793; methylglutamate dehydrogenase subunit D: roselon_01792, roselon_03561.
Trimethylamine => Trimethylamine N-oxide. Trimethylamine + NADPH + H+ + Oxygen <=> Trimethylamine N-oxide + NADP+ + H2O (R05623, EC 1.14.13.148). Catalysed by trimethylamine monooxygenase: roselon_03573.

[Modules complete in this genome]
Serine biosynthesis, glycerate-3P => serine (M00020)
